Glycine, serine and threonine metabolism in unclassified Ruminococcus (metagenomic species pangenome msp_0797)
Subsystem of Gut microbiome atlas model msp_0797, a genome-scale metabolic model of unclassified Ruminococcus (metagenomic species pangenome msp_0797). It holds 16 reactions.
The model file names no subsystems; reactions are grouped by the subsystem or pathway that their identifiers have in BiGG, VMH, KEGG or MetaCyc, so a group may be only a fragment of its pathway.

reaction | equation | compartment | EC | gene rule | PMID
ATP:L-aspartate 4-phosphotransferase | ATP + L-Aspartate + H+ <=> ADP + 4-Phospho-L-aspartate | cytosol | 2.7.2.4 | - | -
L-Aspartate-4-semialdehyde:NADP+ oxidoreductase (phosphorylating) | NADP + Phosphate + L-Aspartate4-semialdehyde <=> NADPH + 4-Phospho-L-aspartate | cytosol | 1.2.1.11 | - | -
Sarcosine:oxygen oxidoreductase (demethylating) | H2O + O2 + Sarcosine => H2O2 + Glycine + Formaldehyde | cytosol | 1.5.3.1 | - | -
Glycine:2-oxoglutarate aminotransferase | 2-Oxoglutarate + Glycine <=> L-Glutamate + Glyoxalate | cytosol | 2.6.1.4 | - | -
3-Phosphoserine:2-oxoglutarate aminotransferase | 2-Oxoglutarate + phosphoserine <=> L-Glutamate + 3-Phosphonooxypyruvate | cytosol | 2.6.1.52 | - | -
L-2,4-diaminobutyrate:2-oxoglutarate 4-aminotransferase | L-Glutamate + L-Aspartate4-semialdehyde <=> 2-Oxoglutarate + L-2,4-Diaminobutyrate | cytosol | 2.6.1.76 | - | -
L-2,4-diaminobutanoate carboxy-lyase | H+ + L-2,4-Diaminobutyrate => CO2 + 1,3-Propanediamine | cytosol | 4.1.1.86 | - | -
3-Phospho-D-glycerate:NAD+ 2-oxidoreductase | NADH + H+ + 3-Phosphonooxypyruvate => NAD + 3-Phosphoglycerate | cytosol | 1.1.1.95 | - | -
5,10-Methylenetetrahydrofolate:glycine hydroxymethyltransferase | H2O + Glycine + 5-10-Methylenetetrahydrofolate <=> L-Serine + Tetrahydrofolate | cytosol | 2.1.2.1 | - | -
L-serine ammonia-lyase | L-Serine => NH3 + Pyruvate | cytosol | 4.2.1.13, 4.3.1.15, 4.3.1.17, 4.3.1.19 | - | -
L-Serine hydro-lyase (adding indoleglycerol-phosphate) | L-Serine + Indoleglycerol phosphate => H2O + L-Tryptophan + Glyceraldehyde3-phosphate | cytosol | 4.2.1.20 | - | -
CDPdiacylglycerol:L-serine 3-O-phosphatidyltransferase | L-Serine + CDP-diacylglycerol => CMP + H+ + ps_BS | cytosol | 2.7.8.8 | - | -
L-Cystathionine Lysteine-lyase (deaminating) | H2O + Cystathionine <=> NH3 + L-Cysteine + 2-Oxobutyrate | cytosol | 4.4.1.1 | - | -
ATP:L-homoserine O-phosphotransferase | ATP + L-Homoserine => ADP + O-Phospho-L-homoserine | cytosol | 2.7.1.39 | - | -
O-Phospho-L-homoserine phospho-lyase (adding water) | H2O + O-Phospho-L-homoserine => Phosphate + H+ + L-Threonine | cytosol | 4.2.3.1, 4.2.99.2 | - | -
L-threonine ammonia-lyase | L-Threonine => NH3 + 2-Oxobutyrate | cytosol | 4.3.1.19 | - | -